(R)-mevalonate biosynthesis in Byssothecium circinans

Class: Metabolic intermediate biosynthesis. Proteins placed by automatic annotation (unreviewed entries).

Sub-pathway: (R)-mevalonate from acetyl-CoA
Step 3 of 3: hydroxymethylglutaryl-CoA reductase (NADPH) (EC 1.1.1.34). Genes: CC80DRAFT_421363 (A0A6A5TV95)
  (R)-mevalonate + 2 NADP(+) + CoA = (3S)-3-hydroxy-3-methylglutaryl-CoA + 2 NADPH + 2 H(+) [RHEA:15989]
